Hexose metabolism in Adhaeribacter rhizoryzae

Class: Carbohydrate metabolism. Proteins placed by automatic annotation (unreviewed entries).

Member: aldose 1-epimerase (EC 5.1.3.3). Genes: F0145_20820 (A0A5M6D613), F0145_09415 (A0A5M6DM76)
  alpha-D-glucose = beta-D-glucose [RHEA:10264]
